# Cationic antimicrobial peptide (CAMP) resistance - Fructilactobacillus fructivorans
KEGG pathway lfv01503
Organism: Fructilactobacillus fructivorans (Prokaryotes > Bacteria > Bacilli > Fructilactobacillus)
Genes are placed on KEGG's reference pathway by orthology. The organism may not use every step.
Class: Human Diseases > Drug resistance: antimicrobial

## Genes
  LF543_03665: SH3 domain-containing protein [K01448; EC 3.5.1.28]
  LF543_00105: PDZ domain-containing protein [K04771; EC 3.4.21.107]
  mprF (LF543_05420): bifunctional lysylphosphatidylglycerol flippase/synthetase MprF [K14205; EC 2.3.2.3]
